One subsystem of Tetrapisispora_blattae (Yeast-Species-GEMs, models), a genome-scale metabolic model of Henningerozyma blattae: 8 reactions and 4 genes.

1. 4-hydroxy-L-threonine synthase, EC 4.2.3.1
   4-(phosphonooxy)-L-threonine + H2O -> 4-hydroxy-L-threonine + phosphate  (cytoplasm)
   Genes: THR4

2. phosphoserine transaminase, EC 2.6.1.52
   3-phospho-hydroxypyruvate + L-glutamate -> 2-oxoglutarate + 3-phospho-serine  (cytoplasm)
   Genes: SER1

3. pyridoxamine 5'-phosphate oxidase, EC 1.4.3.5
   H2O + oxygen + pyridoxamine 5'-phosphate -> ammonium + hydrogen peroxide + pyridoxal 5'-phosphate  (cytoplasm)
   Genes: PDX3

4. pyridoxine 5'-phosphate oxidase, EC 1.4.3.5
   oxygen + pyridoxine 5'-phosphate <-> hydrogen peroxide + pyridoxal 5'-phosphate  (cytoplasm)
   Genes: PDX3

5. pyridoxine oxidase, EC 1.4.3.5
   oxygen + pyridoxine -> hydrogen peroxide + pyridoxal  (cytoplasm)
   Genes: PDX3

6. pyridoxal oxidase, EC 1.4.3.5
   ammonium + 2 H2O + 0.5 oxygen + pyridoxal -> 2 hydrogen peroxide + pyridoxamine  (cytoplasm)
   Genes: PDX3

7. threonine synthase, EC 4.2.3.1
   H2O + O-phospho-L-homoserine -> L-threonine + phosphate  (cytoplasm)
   Genes: THR4

8. pyridoxine kinase, EC 2.7.1.35
   ATP + pyridoxine -> ADP + H+ + pyridoxine 5'-phosphate  (cytoplasm)
   Genes: BUD16

Subsystem: Vitamin B6 metabolism